Uck1
Organism: Mus musculus (translated from human by orthology)
Identifier: P52623
Protein name: Uridine-cytidine kinase 1

Regulation collected from pathway and interaction resources:
1. Ubiquitination at Lys81 by Klhl2 [SIGNOR; PMID 31938050]